One subsystem of AGORA2 Serratia odorifera DSM 4582, a genome-scale metabolic model of Serratia odorifera DSM 4582, version 2.01: 11 reactions and 9 genes.

1. N-acetyl-L,L-diaminopimelate deacetylase, EC 3.5.1.47
   Water + N6-Acetyl-LL-2,6-diaminoheptanedioate <=> LL-2,6-Diaminoheptanedioate + Acetate  (cytosol)
   Genes: HMPREF0758_RS17745
   MetaNetX MNXR6536

2. diaminopimelate epimerase, EC 5.1.1.7
   LL-2,6-Diaminoheptanedioate <=> meso-2,6-Diaminoheptanedioate  (cytosol)
   Genes: HMPREF0758_RS07280
   MetaNetX MNXR1432

3. diaminopimelate decarboxylase, EC 4.1.1.20
   meso-2,6-Diaminoheptanedioate + proton => Carbon dioxide + L-lysine  (cytosol)
   Genes: HMPREF0758_RS10770
   MetaNetX MNXR1430

4. Lysine 2,3-aminomutase (EC 5.4.3.2)
   L-lysine <=> (3S)-3,6-Diaminohexanoate  (cytosol)
   Genes: HMPREF0758_RS04200
   MetaNetX MNXR3345

5. lysine decarboxylase, EC 4.1.1.18
   proton + L-lysine => 1,5-Diaminopentane + Carbon dioxide  (cytosol)
   Genes: HMPREF0758_RS11150 or HMPREF0758_RS11120
   MetaNetX MNXR3346

6. dihydrodipicolinate synthase, EC 4.3.3.7
   L-Aspartate 4-semialdehyde + Pyruvate => 2,3-Dihydrodipicolinate + 2 Water + proton  (cytosol)
   MetaNetX MNXR1557

7. Dihydrodipicolinate reductase (NADPH), reversible, EC 1.3.1.26
   2,3-Dihydrodipicolinate + proton + Nicotinamide adenine dinucleotide phosphate - reduced <=> Nicotinamide adenine dinucleotide phosphate + 2,3,4,5-Tetrahydrodipicolinate  (cytosol)

8. tetrahydrodipicolinate succinylase, EC 2.3.1.117
   Water + Succinyl-CoA + 2,3,4,5-Tetrahydrodipicolinate => Coenzyme A + N-Succinyl-2-L-amino-6-oxoheptanedioate  (cytosol)
   Genes: HMPREF0758_RS11015
   MetaNetX MNXR5036

9. succinyldiaminopimelate transaminase, EC 2.6.1.17
   2-Oxoglutarate + N-Succinyl-LL-2,6-diaminoheptanedioate <=> L-glutamate + N-Succinyl-2-L-amino-6-oxoheptanedioate  (cytosol)
   Genes: HMPREF0758_RS04725
   MetaNetX MNXR32377

10. L-2-Amino-6-oxopimelate conversion to 2,3,4,5-Tetrahydrodipicolinate (spontaneous)
   L-2-Amino-6-oxopimelate => Water + proton + 2,3,4,5-Tetrahydrodipicolinate  (cytosol)
   MetaNetX MNXR15641

11. succinyl-diaminopimelate desuccinylase, EC 3.5.1.18
   Water + N-Succinyl-LL-2,6-diaminoheptanedioate => LL-2,6-Diaminoheptanedioate + Succinate  (cytosol)
   Genes: HMPREF0758_RS12305
   MetaNetX MNXR4792

Genes: HMPREF0758_RS17745, HMPREF0758_RS10770, HMPREF0758_RS07280, HMPREF0758_RS04200, HMPREF0758_RS11150, HMPREF0758_RS11120, HMPREF0758_RS12305, HMPREF0758_RS04725, HMPREF0758_RS11015

Subsystem: Lysine metabolism